Glutathione metabolism in Kushneria konosiri

Class: Sulfur metabolism. Proteins placed by automatic annotation (unreviewed entries).

Member: gamma-glutamyltransferase (EC 2.3.2.2); glutathione gamma-glutamate hydrolase (EC 3.4.19.13). Genes: B9G99_00380 (A0A2Z2H311)
  an N-terminal (5-L-glutamyl)-[peptide] + an alpha-amino acid = 5-L-glutamyl amino acid + an N-terminal L-alpha-aminoacyl-[peptide] [RHEA:23904]
  glutathione + H2O = L-cysteinylglycine + L-glutamate [RHEA:28807]
  an S-substituted glutathione + H2O = an S-substituted L-cysteinylglycine + L-glutamate [RHEA:59468]
